Organism: Solanum lycopersicum
Source: MapMan bin assignment (PLAZA 5.0)

Genes assigned to this bin (21):
Solyc02g078920.4, Solyc06g072400.3, Solyc01g103910.1, LOC101252611, Solyc01g090697.1, LOC101258741, LOC101253137, LOC101263501, LOC101264960, LOC101260474, Solyc05g018410.3, Solyc01g103900.2, Solyc07g022880.3, tbn1, Solyc06g072385.1, Solyc05g032690.2, Solyc08g078260.1, Solyc10g086720.2, LOC101256181, Solyc09g150130.1, LOC101260331

MapMan bin: Enzyme classification > EC_3 hydrolases > EC_3.1 hydrolase acting on ester bond
Identifier: 50.3.1
Parent bin: Enzyme classification > EC_3 hydrolases
